Hormone signaling, transport, and metabolism

Organism: Papaver somniferum
Source: Plant Reactome R-PSO-2744341

Inferred computationally, by protein orthology, from the curated rice pathway; names of forms and residue numbers follow that pathway's proteins.

Part of: Metabolism and regulation
Sub-pathways:
- Strigolactone biosynthesis (followed by: Strigolactone signaling)
- Strigolactone signaling
- IAA biosynthesis I
- IAA biosynthesis II
- IAA biosynthesis VI (via indole-3-acetamide)
- Brassinosteroid biosynthesis II
- Trans-zeatin biosynthesis
- Cytokinins 7-N-glucoside biosynthesis
- Cytokinins 9-N-glucoside biosynthesis
- Cytokinins-O-glucoside biosynthesis
- Jasmonic acid biosynthesis
- Jasmonic acid signaling
- GA12 biosynthesis
- Gibberellin biosynthesis I (non C-3, non C-13 hydroxylation)
- Gibberellin biosynthesis II (early C-3 hydroxylation)
- Gibberellin biosynthesis III (early C-13 hydroxylation)
- ABA biosynthesis and mediated signaling
- Abscisic acid homeostasis
- Ethylene biosynthesis and signaling
- Brassinosteroid signaling
- Gibberellin signaling
- Salicylic acid signaling
- Auxin signalling
- Auxin transport

Genes (sub-pathways included) (338): C5167_000441, C5167_001502, C5167_002204, C5167_005017, C5167_005170, C5167_005808, C5167_006382, C5167_009937, C5167_011138, C5167_011168, C5167_013091, C5167_013252, C5167_013379, C5167_017399, C5167_017964, C5167_019988, C5167_020181, C5167_020210, C5167_020236, C5167_020251, C5167_025498, C5167_031502, C5167_033954, C5167_033965, C5167_036852, C5167_037324, C5167_044128, C5167_044214, C5167_045073, C5167_045170, C5167_048665, C5167_049321, C5167_051087, LOC113271585, LOC113271878, LOC113273556, LOC113274160, LOC113274615, LOC113274836, LOC113275084, LOC113275368, LOC113275483, LOC113275540, LOC113275547, LOC113275794, LOC113276104, LOC113276164, LOC113276618, LOC113277189, LOC113277552, LOC113277885, LOC113278032, LOC113278340, LOC113278522, LOC113279496, LOC113281163, LOC113281353, LOC113281563, LOC113281587, LOC113281656, LOC113281820, LOC113281985, LOC113282007, LOC113282065, LOC113282072, LOC113282135, LOC113282258, LOC113282607, LOC113282679, LOC113282799, LOC113283137, LOC113283407, LOC113283549, LOC113283672, LOC113284006, LOC113284338, LOC113285745, LOC113285866, LOC113285914, LOC113285981, LOC113286133, LOC113286201, LOC113286311, LOC113286782, LOC113286784, LOC113286785, LOC113287206, LOC113287243, LOC113287256, LOC113288051, LOC113288471, LOC113288570, LOC113288793, LOC113288899, LOC113288948, LOC113289433, LOC113289557, LOC113289649, LOC113289676, LOC113289803, LOC113289816, LOC113289982, LOC113290113, LOC113290973, LOC113293271, LOC113293988, LOC113294733, LOC113294999, LOC113295786, LOC113295925, LOC113296894, LOC113296949, LOC113297004, LOC113297013, LOC113297360, LOC113297385, LOC113297595, LOC113297687, LOC113297723, LOC113298159, LOC113298308, LOC113298364, LOC113298600, LOC113298720, LOC113298853, LOC113298981, LOC113299053, LOC113299227, LOC113299234, LOC113299351, LOC113299476, LOC113299639, LOC113299684, LOC113299690, LOC113300024, LOC113300033, LOC113300134, LOC113300401, LOC113300486, LOC113300521, LOC113300529, LOC113300565, LOC113301054, LOC113301474, LOC113301533, LOC113301790, LOC113302019, LOC113302108, LOC113302147, LOC113302189, LOC113303141, LOC113303198, LOC113303234, LOC113303482, LOC113303543, LOC113303747, LOC113304639, LOC113304701, LOC113304782, LOC113304825, LOC113306746, LOC113306918, LOC113307600, LOC113307862, LOC113307936, LOC113308091, LOC113308240, LOC113308389, LOC113308656, LOC113308742, LOC113308752, LOC113308987, LOC113309602, LOC113309612, LOC113309654, LOC113309735, LOC113309799, LOC113310037, LOC113310163, LOC113310237, LOC113310256, LOC113310429, LOC113310510, LOC113310624, LOC113310750, LOC113310779, LOC113310786, LOC113310965, LOC113310984, LOC113311084, LOC113312628, LOC113313402, LOC113313436, LOC113313744, LOC113314015, LOC113314288, LOC113315171, LOC113315737, LOC113316306, LOC113316308, LOC113317135, LOC113317500, LOC113317801, LOC113317816, LOC113318007, LOC113318143, LOC113318228, LOC113318441, LOC113318658, LOC113318822, LOC113319212, LOC113319327, LOC113319329, LOC113320722, LOC113321137, LOC113321188, LOC113321307, LOC113321352, LOC113321363, LOC113321542, LOC113321843, LOC113322008, LOC113322085, LOC113322185, LOC113322211, LOC113322224, LOC113322238, LOC113322500, LOC113322535, LOC113322708, LOC113322962, LOC113323050, LOC113323580, LOC113323658, LOC113323681, LOC113328949, LOC113333475, LOC113335816, LOC113336650, LOC113336656, LOC113337380, LOC113346782, LOC113346838, LOC113346841, LOC113346852, LOC113346982, LOC113347192, LOC113347194, LOC113347303, LOC113347719, LOC113347795, LOC113347807, LOC113347815, LOC113347922, LOC113347965, LOC113347971, LOC113348136, LOC113348166, LOC113348210, LOC113348283, LOC113348412, LOC113348502, LOC113348538, LOC113348775, LOC113348949, LOC113348957, LOC113349080, LOC113349082, LOC113349131, LOC113349154, LOC113349202, LOC113349231, LOC113349395, LOC113349455, LOC113349542, LOC113349546, LOC113349547, LOC113349549, LOC113349574, LOC113349586, LOC113349680, LOC113349688, LOC113349764, LOC113349848, LOC113349901, LOC113349903, LOC113350180, LOC113350451, LOC113350725, LOC113352239, LOC113352318, LOC113352808, LOC113353015, LOC113353323, LOC113353369, LOC113353425, LOC113353459, LOC113353533, LOC113353643, LOC113353670, LOC113353973, LOC113354097, LOC113354174, LOC113355240, LOC113355340, LOC113355412, LOC113355504, LOC113355837, LOC113356049, LOC113356601, LOC113356731, LOC113356982, LOC113357002, LOC113357018, LOC113357078, LOC113357152, LOC113357283, LOC113357350, LOC113357440, LOC113357536, LOC113357568, LOC113357651, LOC113357858, LOC113358382, LOC113358417, LOC113358616, LOC113358620, LOC113358753, LOC113360933, LOC113361043, LOC113361071, LOC113361394, LOC113361532, LOC113361912, LOC113362095, LOC113362173, LOC113362761, LOC113362800